Organism: Photorhabdus thracensis. Proteins placed by automatic annotation (unreviewed entries).

Sub-pathway: malonyl-CoA from acetyl-CoA
Step 1 of 1: biotin carboxylase (EC 6.3.4.14). Genes: VY86_13145 (A0A0F7LQF1)
  N(6)-biotinyl-L-lysyl-[protein] + hydrogencarbonate + ATP = N(6)-carboxybiotinyl-L-lysyl-[protein] + ADP + phosphate + H(+) [RHEA:13501]
Step 1 of 1: acetyl-CoA carboxytransferase (EC 2.1.3.15). Genes: accD (VY86_00390, A0A0F7LHB5), accA (VY86_04350, A0A0F7LKW7), accA (VY86_08305, A0A0F7LNC9)
  N(6)-carboxybiotinyl-L-lysyl-[protein] + acetyl-CoA = N(6)-biotinyl-L-lysyl-[protein] + malonyl-CoA [RHEA:54728]

Pathway: malonyl-CoA biosynthesis (lipid metabolism) in Photorhabdus thracensis.
